Protein biosynthesis > ribosome biogenesis > small ribosomal subunit (SSU) > SSU proteome > component eS4
Lotus japonicus, MapMan bin assignment (MapMan store resource 543)

Identifier: 17.1.3.1.4
Parent bin: Protein biosynthesis > ribosome biogenesis > small ribosomal subunit (SSU) > SSU proteome

Genes assigned to this bin (2):
- lotjagi1g1v0074400
- lotjagi1g1v0445300
